MapMan bin: Cell division > meiotic recombination > meiotic crossover > FANCM-MHF DNA remodeling complex > component MHF2
Species: Physcomitrium patens
Database: MapMan bin assignment (MapMan store resource 542)
Identifier: 13.3.5.4.3
Parent bin: Cell division > meiotic recombination > meiotic crossover > FANCM-MHF DNA remodeling complex

Genes assigned to this bin (1):
- pp3c15_7370v3.1
